Organism: Ancylobacter novellus DSM 506. Proteins placed by automatic annotation (unreviewed entries).

Sub-pathway: L-glutamate 5-semialdehyde from L-glutamate
Step 1 of 2: glutamate 5-kinase (EC 2.7.2.11). Genes: proB (Snov_3684, D7AAT7)
  L-glutamate + ATP = L-glutamyl 5-phosphate + ADP [RHEA:14877]
Step 2 of 2: glutamate-5-semialdehyde dehydrogenase (EC 1.2.1.41). Genes: proA (Snov_3442, D7A9F4)
  L-glutamate 5-semialdehyde + phosphate + NADP(+) = L-glutamyl 5-phosphate + NADPH + H(+) [RHEA:19541]

Sub-pathway: L-proline from L-glutamate 5-semialdehyde
Step 1 of 1: pyrroline-5-carboxylate reductase (EC 1.5.1.2). Genes: proC (Snov_2461, D7A3J7)
  L-proline + NADP(+) = (S)-1-pyrroline-5-carboxylate + NADPH + 2 H(+) [RHEA:14109]
  L-proline + NAD(+) = (S)-1-pyrroline-5-carboxylate + NADH + 2 H(+) [RHEA:14105]

Pathway: L-proline biosynthesis (amino-acid biosynthesis) in Ancylobacter novellus DSM 506.
